AGORA2 Desulfovibrio desulfuricans subsp desulfuricans DSM 642: Beta-alanine metabolism
Organism: Desulfovibrio desulfuricans subsp desulfuricans DSM 642
3 reactions and 3 genes.

reaction | equation | compartment | EC | gene rule | PMID
Aminobutyraldehyde Dehydrogenase | 4-Aminobutanal + H2O + NAD+ => 4-Aminobutanoate + 2 H+ + NADH | cytosol | 1.2.1.-, 1.2.1.19, 1.2.1.3 | g.207114.CDS.1694 or g.207114.CDS.111 | -
Aspartate 1-Decarboxylase | L-aspartate + H+ => beta-alanine + CO2 | cytosol | 4.1.1.11, 4.1.1.15 | g.207114.CDS.2676 | -
Beta-Aminopropion Aldehyde:NAD+ Oxidoreductase | beta-Aminopropion aldehyde + H2O + NAD+ => beta-alanine + 2 H+ + NADH | cytosol | - | g.207114.CDS.111 | -

Genes: g.207114.CDS.1694, g.207114.CDS.111, g.207114.CDS.2676